Pentose phosphate pathway in Entomoplasma somnilux ATCC 49194
Subsystem of EMBL GEMs Entomoplasma somnilux ATCC 49194, a genome-scale metabolic model of Entomoplasma somnilux ATCC 49194. It holds 7 reactions and 6 genes.
The model file names no subsystems; reactions are grouped by the subsystem or pathway that their identifiers have in BiGG, VMH, KEGG or MetaCyc, so a group may be only a fragment of its pathway.

1. Glucose 6 phosphate isomerase (G6PI), EC 5.3.1.9
   D-Glucose 6-phosphate <-> Beta D glucose 6 phosphate  (cytosol)
   Genes: WP_024863873.1

2. Ribose-5-phosphate isomerase (RPI), EC 5.3.1.6
   Alpha-D-Ribose 5-phosphate <-> D-Ribulose 5-phosphate  (cytosol)
   Genes: WP_024863570.1

3. Ribulose 5-phosphate 3-epimerase (RPE), EC 5.1.3.1
   D-Ribulose 5-phosphate <-> D-Xylulose 5-phosphate  (cytosol)
   Genes: WP_024863682.1 or WP_024863713.1

4. Transketolase (TKT1), EC 2.2.1.1
   Alpha-D-Ribose 5-phosphate + D-Xylulose 5-phosphate <-> Glyceraldehyde 3-phosphate + Sedoheptulose 7-phosphate  (cytosol)
   Genes: WP_024863271.1

5. Transketolase (TKT2), EC 2.2.1.1
   D-Erythrose 4-phosphate + D-Xylulose 5-phosphate <-> D-Fructose 6-phosphate + Glyceraldehyde 3-phosphate  (cytosol)
   Genes: WP_024863271.1

6. Phosphofructokinase (s7p) (PFK_3), EC 2.7.1.11
   ATP + Sedoheptulose 7-phosphate -> ADP + H+ + Sedoheptulose 1,7-bisphosphate  (cytosol)
   Genes: WP_024863459.1

7. Sedoheptulose 1,7-bisphosphate D-glyceraldehyde-3-phosphate-lyase (FBA3), EC 4.1.2.13
   Sedoheptulose 1,7-bisphosphate <-> Dihydroxyacetone phosphate + D-Erythrose 4-phosphate  (cytosol)